Glycerophospholipid metabolism in Barnesiella intestinihominis ERR1203957
Subsystem of AGORA2 Barnesiella intestinihominis ERR1203957, a genome-scale metabolic model of Barnesiella intestinihominis ERR1203957, version 2.01. It holds 147 reactions and 15 genes.

1. 1-tetradecanoyl-sn-glycerol 3-phosphate O-acyltransferase (n-C14:0), EC 2.3.1.51
   1-tetradecanoyl-sn-glycerol 3-phosphate + Myristoyl-ACP (n-C14:0ACP) => acyl carrier protein + 1,2-ditetradecanoyl-sn-glycerol 3-phosphate  (cytosol)
   Genes: ERR1203957.contigs.RAST.CDS.964

2. 2-methylbutanoyl-CoA[acyl-carrier-protein] transferase, EC 2.3.1.180
   2-methylbutanoyl-CoA(4-) + acyl carrier protein <=> 2-methylbutanoyl-ACP,2-methylbutyryl-ACP + CoA  (cytosol)
   Genes: ERR1203957.contigs.RAST.CDS.2655

3. 14-methyl-hexa-decanoyl-ACP[acyl-carrier-protein] transferase, EC 2.3.1.180
   14-methyl-hexa-decanoyl-ACP + CoA <=> acyl carrier protein + fa12coa,Anteiso-C17:0 CoA Anteisoheptadecanoyl-CoA  (cytosol)
   Genes: ERR1203957.contigs.RAST.CDS.2655

4. 12-methyl-tetra-decanoyl-ACP[acyl-carrier-protein] transferase, EC 2.3.1.180
   12-methyl-tetra-decanoyl-ACP + CoA <=> acyl carrier protein + fa4coa,Anteiso-C15:0 CoA Anteisopentadecanoyl-CoA  (cytosol)
   Genes: ERR1203957.contigs.RAST.CDS.2655

5. 2-methylpropionyl-CoA[acyl-carrier-protein] transferase, EC 2.3.1.180
   acyl carrier protein + isobutyryl-CoA(4-) <=> 2-methylpropionyl-ACP,isobutyryl-ACP + CoA  (cytosol)
   Genes: ERR1203957.contigs.RAST.CDS.2655

6. 14-methyl-pentadecanoyl-ACP[acyl-carrier-protein] transferase, EC 2.3.1.180
   14-methyl-pentadecanoyl-ACP + CoA <=> acyl carrier protein + fa6coa,Iso-C16:0 CoA Isohexadecanoyl-CoA  (cytosol)
   Genes: ERR1203957.contigs.RAST.CDS.2655

7. 15-methyl-hexa-decanoyl-ACP[acyl-carrier-protein] transferase, EC 2.3.1.180
   15-methyl-hexa-decanoyl-ACP + CoA <=> acyl carrier protein + fa11coa, Iso-C17:0 CoA Isoheptadecanoyl-CoA  (cytosol)
   Genes: ERR1203957.contigs.RAST.CDS.2655

8. 13-methyl-tetra-decanoyl-ACP[acyl-carrier-protein] transferase, EC 2.3.1.180
   13-methyl-tetra-decanoyl-ACP + CoA <=> acyl carrier protein + fa3coa,Iso-C15:0 CoA Isopentadecanoyl-CoA  (cytosol)
   Genes: ERR1203957.contigs.RAST.CDS.2655

9. 12-methyl-tridecanoyl-ACP[acyl-carrier-protein] transferase, EC 2.3.1.180
   12-methyl-tridecanoyl-ACP + CoA <=> acyl carrier protein + fa1coa,Iso-C14:0 CoA Isotetradecanoyl-CoA  (cytosol)
   Genes: ERR1203957.contigs.RAST.CDS.2655

10. 3-methylbutanoyl-CoA[acyl-carrier-protein] transferase, EC 2.3.1.180
   acyl carrier protein + Isovaleryl-CoA <=> 3-methylbutanoyl-ACP,isovaleryl-ACP + CoA  (cytosol)
   Genes: ERR1203957.contigs.RAST.CDS.2655

11. hexadecanoyl-ACP[acyl-carrier-protein] transferase, EC 2.3.1.180
   CoA + Palmitoyl-ACP (n-C16:0ACP) <=> acyl carrier protein + Palmitoyl-CoA (n-C16:0CoA)  (cytosol)
   Genes: ERR1203957.contigs.RAST.CDS.2655

12. stearyl-ACP[acyl-carrier-protein] transferase, EC 2.3.1.180
   CoA + Octadecanoyl-ACP (n-C18:0ACP) <=> acyl carrier protein + Stearoyl-CoA (n-C18:0CoA)  (cytosol)
   Genes: ERR1203957.contigs.RAST.CDS.2655

13. tetradecanoyl-ACP[acyl-carrier-protein] transferase, EC 2.3.1.180
   CoA + Myristoyl-ACP (n-C14:0ACP) <=> acyl carrier protein + Tetradecanoyl-CoA (n-C14:0CoA)  (cytosol)
   Genes: ERR1203957.contigs.RAST.CDS.2655

14. myristoyl-1-acylglycerol-3-phosphate O-acyltransferase, EC 2.3.1.51
   1-tetradecanoyl-sn-glycerol 3-phosphate + Tetradecanoyl-CoA (n-C14:0CoA) => CoA + 1,2-ditetradecanoyl-sn-glycerol 3-phosphate  (cytosol)
   Genes: ERR1203957.contigs.RAST.CDS.964

15. CDP-diacylglycerol synthetase (n-C14:0), EC 2.7.7.41
   CTP + H+ + 1,2-ditetradecanoyl-sn-glycerol 3-phosphate => CDP-1,2-ditetradecanoylglycerol + Diphosphate  (cytosol)
   Genes: ERR1203957.contigs.RAST.CDS.578

16. Phosphatidylserine syntase (n-C14:0), EC 2.7.8.8
   CDP-1,2-ditetradecanoylglycerol + L-serine => CMP + H+ + phosphatidylserine (ditetradecanoyl, n-C14:0)  (cytosol)
   Genes: ERR1203957.contigs.RAST.CDS.2546

17. Phosphatidylserine decarboxylase (n-C14:0), EC 4.1.1.65
   H+ + phosphatidylserine (ditetradecanoyl, n-C14:0) => CO2 + phosphatidylethanolamine (ditetradecanoyl, n-C14:0)  (cytosol)
   Genes: ERR1203957.contigs.RAST.CDS.2547

18. stearoyl-1-acylglycerol-3-phosphate O-acyltransferase, EC 2.3.1.51
   1-octadecanoyl-sn-glycerol 3-phosphate + Stearoyl-CoA (n-C18:0CoA) => CoA + 1,2-dioctadecanoyl-sn-glycerol 3-phosphate  (cytosol)
   Genes: ERR1203957.contigs.RAST.CDS.964

19. CDP-diacylglycerol synthetase (n-C18:0), EC 2.7.7.41
   CTP + H+ + 1,2-dioctadecanoyl-sn-glycerol 3-phosphate => CDP-1,2-dioctadecanoylglycerol + Diphosphate  (cytosol)
   Genes: ERR1203957.contigs.RAST.CDS.578

20. Phosphatidylglycerol synthase (n-C18:0), EC 2.7.8.5
   CDP-1,2-dioctadecanoylglycerol + Glycerol 3-phosphate => CMP + H+ + Phosphatidylglycerophosphate (dioctadecanoyl, n-C18:0)  (cytosol)

21. phosphatidylglycerol phosphate phosphatase (n-C18:0), EC 3.1.3.27
   H2O + Phosphatidylglycerophosphate (dioctadecanoyl, n-C18:0) => Phosphatidylglycerol (dioctadecanoyl, n-C18:0) + phosphate  (cytosol)

22. stearoyl-cardiolipin synthase, EC 2.7.8.-
   2 Phosphatidylglycerol (dioctadecanoyl, n-C18:0) <=> cardiolipin (tetraoctadecanoyl, n-C18:0) + Glycerol  (cytosol)
   Genes: ERR1203957.contigs.RAST.CDS.1099

23. myristoyl-cardiolipin synthase, EC 2.7.8.-
   2 Phosphatidylglycerol (ditetradecanoyl, n-C14:0) <=> cardiolipin (tetratetradecanoyl, n-C14:0) + Glycerol  (cytosol)
   Genes: ERR1203957.contigs.RAST.CDS.1099

24. palmitoyl-cardiolipin synthase, EC 2.7.8.-
   2 Phosphatidylglycerol (dihexadecanoyl, n-C16:0) <=> cardiolipin (tetrahexadecanoyl, n-C16:0) + Glycerol  (cytosol)
   Genes: ERR1203957.contigs.RAST.CDS.1099

25. anteisopentadecanoyl-cardiolipin synthase, EC 2.7.8.-
   2 Phosphatidylglycerol (12-methyl-tetradecanoyl, anteiso-C15) <=> cardiolipin (12-methyl-tetradecanoyl, anteiso-C15) + Glycerol  (cytosol)
   Genes: ERR1203957.contigs.RAST.CDS.1099

26. anteisoheptadecanoyl-cardiolipin synthase, EC 2.7.8.-
   2 Phosphatidylglycerol (14-methyl-hexadecanoyl, anteiso-C17) <=> cardiolipin (14-methyl-hexadecanoyl, anteiso-C17) + Glycerol  (cytosol)
   Genes: ERR1203957.contigs.RAST.CDS.1099

27. isotetradecanoyl-cardiolipin synthase, EC 2.7.8.-
   2 Phosphatidylglycerol (12-methyltridecanoyl, iso-C14) <=> cardiolipin (12-methyl-tridecanoyl, iso-C14) + Glycerol  (cytosol)
   Genes: ERR1203957.contigs.RAST.CDS.1099

28. isopentadecanoyl-cardiolipin synthase, EC 2.7.8.-
   2 Phosphatidylglycerol (13-methyltetradecanoyl, iso-C15) <=> cardiolipin (13-methyl-tetradecanoyl, iso-C15) + Glycerol  (cytosol)
   Genes: ERR1203957.contigs.RAST.CDS.1099

29. isohexadecanoyl-cardiolipin synthase, EC 2.7.8.-
   2 Phosphatidylglycerol (14-methylpentadecanoyl, iso-C16) <=> cardiolipin (14-methyl-pentadecanoyl, iso-C16) + Glycerol  (cytosol)
   Genes: ERR1203957.contigs.RAST.CDS.1099

30. isoheptadecanoyl-cardiolipin synthase, EC 2.7.8.-
   2 Phosphatidylglycerol (15-methyl-hexadecanoyl, iso-C17) <=> cardiolipin (15-methyl-hexadecanoyl, iso-C17) + Glycerol  (cytosol)
   Genes: ERR1203957.contigs.RAST.CDS.1099

31. Phosphatidylserine syntase (n-C18:0), EC 2.7.8.8
   CDP-1,2-dioctadecanoylglycerol + L-serine => CMP + H+ + phosphatidylserine (dioctadecanoyl, n-C18:0)  (cytosol)
   Genes: ERR1203957.contigs.RAST.CDS.2546

32. Phosphatidylserine decarboxylase (n-C18:0), EC 4.1.1.65
   H+ + phosphatidylserine (dioctadecanoyl, n-C18:0) => CO2 + phosphatidylethanolamine (dioctadecanoyl, n-C18:0)  (cytosol)
   Genes: ERR1203957.contigs.RAST.CDS.2547

33. palmitoyl-1-acylglycerol-3-phosphate O-acyltransferase, EC 2.3.1.51
   1-hexadecanoyl-sn-glycerol 3-phosphate + Palmitoyl-CoA (n-C16:0CoA) => CoA + 1,2-dihexadecanoyl-sn-glycerol 3-phosphate  (cytosol)
   Genes: ERR1203957.contigs.RAST.CDS.964

34. CDP-diacylglycerol synthetase (n-C16:0), EC 2.7.7.41
   CTP + H+ + 1,2-dihexadecanoyl-sn-glycerol 3-phosphate => CDP-1,2-dihexadecanoylglycerol + Diphosphate  (cytosol)
   Genes: ERR1203957.contigs.RAST.CDS.578

35. Phosphatidylserine syntase (n-C16:0), EC 2.7.8.8
   CDP-1,2-dihexadecanoylglycerol + L-serine => CMP + H+ + phosphatidylserine (dihexadecanoyl, n-C16:0)  (cytosol)
   Genes: ERR1203957.contigs.RAST.CDS.2546

36. Phosphatidylserine decarboxylase (n-C16:0), EC 4.1.1.65
   H+ + phosphatidylserine (dihexadecanoyl, n-C16:0) => CO2 + phosphatidylethanolamine (dihexadecanoyl, n-C16:0)  (cytosol)
   Genes: ERR1203957.contigs.RAST.CDS.2547

37. isotetradecanoyl-1-acylglycerol-3-phosphate O-acyltransferase, EC 2.3.1.51
   1-isotetradecanoyl-sn-glycerol 3-phosphate (12-methyl-tridecanoyl, iso-C14) + fa1coa,Iso-C14:0 CoA Isotetradecanoyl-CoA => CoA + H+ + 1,2-diisotetradecanoyl-sn-glycerol 3-phosphate (12-methyl-tridecanoyl, iso-C14)  (cytosol)
   Genes: ERR1203957.contigs.RAST.CDS.964

38. isotetradecanoyl-phosphatidate cytidylyltransferase, EC 2.7.7.41
   CTP + H+ + 1,2-diisotetradecanoyl-sn-glycerol 3-phosphate (12-methyl-tridecanoyl, iso-C14) => CDP-1,2-diisotetradecanoylglycerol (12-methyl-tridecanoyl, iso-C14) + Diphosphate  (cytosol)
   Genes: ERR1203957.contigs.RAST.CDS.578

39. isotetradecanoyl-CDPdiacylglycerol-serine O-phosphatidyltransferase, EC 2.7.8.8
   CDP-1,2-diisotetradecanoylglycerol (12-methyl-tridecanoyl, iso-C14) + L-serine => CMP + H+ + Phosphatidylserine (12-methyl-tridecanoyl, iso-C14)  (cytosol)
   Genes: ERR1203957.contigs.RAST.CDS.2546

40. isotetradecanoyl-phosphatidylserine decarboxylase, EC 4.1.1.65
   H+ + Phosphatidylserine (12-methyl-tridecanoyl, iso-C14) => CO2 + Phosphatidylethanolamine (12-methyl-tridecanoyl, iso-C14)  (cytosol)
   Genes: ERR1203957.contigs.RAST.CDS.2547

41. isopentadecanoyl-1-acylglycerol-3-phosphate O-acyltransferase, EC 2.3.1.51
   1-isopentadecanoyl-sn-glycerol 3-phosphate (13-methyl-tetradecanoyl, iso-C15) + fa3coa,Iso-C15:0 CoA Isopentadecanoyl-CoA => CoA + H+ + 1,2-diisopentadecanoyl-sn-glycerol 3-phosphate (13-methyl-tetradecanoyl, iso-C15)  (cytosol)
   Genes: ERR1203957.contigs.RAST.CDS.964

42. isopentadecanoyl-phosphatidate cytidylyltransferase, EC 2.7.7.41
   CTP + H+ + 1,2-diisopentadecanoyl-sn-glycerol 3-phosphate (13-methyl-tetradecanoyl, iso-C15) => CDP-1,2-diisopentadecanoylglycerol (13-methyl-tetradecanoyl, iso-C15) + Diphosphate  (cytosol)
   Genes: ERR1203957.contigs.RAST.CDS.578

43. isopentadecanoyl-CDPdiacylglycerol-serine O-phosphatidyltransferase, EC 2.7.8.8
   CDP-1,2-diisopentadecanoylglycerol (13-methyl-tetradecanoyl, iso-C15) + L-serine => CMP + H+ + Phosphatidylserine (13-methyl-tetradecanoyl, iso-C15)  (cytosol)
   Genes: ERR1203957.contigs.RAST.CDS.2546

44. isopentadecanoyl-phosphatidylserine decarboxylase, EC 4.1.1.65
   H+ + Phosphatidylserine (13-methyl-tetradecanoyl, iso-C15) => CO2 + Phosphatidylethanolamine (13-methyl-tetradecanoyl, iso-C15)  (cytosol)
   Genes: ERR1203957.contigs.RAST.CDS.2547

45. isoheptadecanoyl-1-acylglycerol-3-phosphate O-acyltransferase, EC 2.3.1.51
   1-isoheptadecanoyl-sn-glycerol 3-phosphate (15-methyl-hexadecanoyl, iso-C17) + fa11coa, Iso-C17:0 CoA Isoheptadecanoyl-CoA => CoA + 1,2-diisoheptadecanoyl-sn-glycerol 3-phosphate (15-methyl-hexadecanoyl, iso-C17)  (cytosol)
   Genes: ERR1203957.contigs.RAST.CDS.964

46. isoheptadecanoyl-phosphatidate cytidylyltransferase, EC 2.7.7.41
   CTP + H+ + 1,2-diisoheptadecanoyl-sn-glycerol 3-phosphate (15-methyl-hexadecanoyl, iso-C17) => CDP-1,2-diisoheptadecanoylglycerol (15-methyl-hexadecanoyl, iso-C17) + Diphosphate  (cytosol)
   Genes: ERR1203957.contigs.RAST.CDS.578

47. isoheptadecanoyl-CDPdiacylglycerolsn-glycerol-3-phosphate 3-phosphatidyltransferase, EC 2.7.8.5
   CDP-1,2-diisoheptadecanoylglycerol (15-methyl-hexadecanoyl, iso-C17) + Glycerol 3-phosphate => CMP + H+ + Phosphatidylglycerophosphate (15-methyl-hexadecanoyl, iso-C17)  (cytosol)

48. isoheptadecanoyl-Phosphatidylglycerophosphate phosphohydrolase, EC 3.1.3.27
   H2O + Phosphatidylglycerophosphate (15-methyl-hexadecanoyl, iso-C17) => Phosphatidylglycerol (15-methyl-hexadecanoyl, iso-C17) + phosphate  (cytosol)

49. isoheptadecanoyl-CDPdiacylglycerol-serine O-phosphatidyltransferase, EC 2.7.8.8
   CDP-1,2-diisoheptadecanoylglycerol (15-methyl-hexadecanoyl, iso-C17) + L-serine => CMP + H+ + Phosphatidylserine (15-methyl-hexadecanoyl, iso-C17)  (cytosol)
   Genes: ERR1203957.contigs.RAST.CDS.2546

50. isoheptadecanoyl-phosphatidylserine decarboxylase, EC 4.1.1.65
   H+ + Phosphatidylserine (15-methyl-hexadecanoyl, iso-C17) => CO2 + Phosphatidylethanolamine (15-methyl-hexadecanoyl, iso-C17)  (cytosol)
   Genes: ERR1203957.contigs.RAST.CDS.2547

51. isoheptadecanoyl-glycerol-3-phosphate O-acyltransferase, EC 2.3.1.15
   Glycerol 3-phosphate + fa11coa, Iso-C17:0 CoA Isoheptadecanoyl-CoA => 1-isoheptadecanoyl-sn-glycerol 3-phosphate (15-methyl-hexadecanoyl, iso-C17) + CoA  (cytosol)

52. isohexadecanoyl-1-acylglycerol-3-phosphate O-acyltransferase, EC 2.3.1.51
   1-isohexadecanoyl-sn-glycerol 3-phosphate (14-methyl-pentadecanoyl, iso-C16) + fa6coa,Iso-C16:0 CoA Isohexadecanoyl-CoA => CoA + H+ + 1,2-diisohexadecanoyl-sn-glycerol 3-phosphate (14-methyl-pentadecanoyl, iso-C16)  (cytosol)
   Genes: ERR1203957.contigs.RAST.CDS.964

53. isohexadecanoyl-phosphatidate cytidylyltransferase, EC 2.7.7.41
   CTP + H+ + 1,2-diisohexadecanoyl-sn-glycerol 3-phosphate (14-methyl-pentadecanoyl, iso-C16) => CDP-1,2-diisohexadecanoylglycerol (14-methyl-pentadecanoyl, iso-C16) + Diphosphate  (cytosol)
   Genes: ERR1203957.contigs.RAST.CDS.578

54. isohexadecanoyl-CDPdiacylglycerol-serine O-phosphatidyltransferase, EC 2.7.8.8
   CDP-1,2-diisohexadecanoylglycerol (14-methyl-pentadecanoyl, iso-C16) + L-serine => CMP + H+ + Phosphatidylserine (14-methyl-pentadecanoyl, iso-C16)  (cytosol)
   Genes: ERR1203957.contigs.RAST.CDS.2546

55. isohexadecanoyl-phosphatidylserine decarboxylase, EC 4.1.1.65
   H+ + Phosphatidylserine (14-methyl-pentadecanoyl, iso-C16) => CO2 + Phosphatidylethanolamine (14-methyl-pentadecanoyl, iso-C16)  (cytosol)
   Genes: ERR1203957.contigs.RAST.CDS.2547

56. anteisopentadecanoyl-1-acylglycerol-3-phosphate O-acyltransferase, EC 2.3.1.51
   1-anteisopentadecanoyl-sn-glycerol 3-phosphate (12-methyl-tetradecanoyl, anteiso-C15) + fa4coa,Anteiso-C15:0 CoA Anteisopentadecanoyl-CoA => CoA + H+ + 1,2-dianteisopentadecanoyl-sn-glycerol 3-phosphate (12-methyl-tetradecanoyl, anteiso-C15)  (cytosol)
   Genes: ERR1203957.contigs.RAST.CDS.964

57. anteisopentadecanoyl-phosphatidate cytidylyltransferase, EC 2.7.7.41
   CTP + H+ + 1,2-dianteisopentadecanoyl-sn-glycerol 3-phosphate (12-methyl-tetradecanoyl, anteiso-C15) => CDP-1,2-dianteisopentadecanoylglycerol (12-methyl-tetradecanoyl, anteiso-C15) + Diphosphate  (cytosol)
   Genes: ERR1203957.contigs.RAST.CDS.578

58. anteisopentadecanoyl-CDPdiacylglycerol-serine O-phosphatidyltransferase, EC 2.7.8.8
   CDP-1,2-dianteisopentadecanoylglycerol (12-methyl-tetradecanoyl, anteiso-C15) + L-serine => CMP + H+ + Phosphatidylserine (12-methyl-tetradecanoyl, anteiso-C15)  (cytosol)
   Genes: ERR1203957.contigs.RAST.CDS.2546

59. anteisopentadecanoyl-phosphatidylserine decarboxylase, EC 4.1.1.65
   H+ + Phosphatidylserine (12-methyl-tetradecanoyl, anteiso-C15) => CO2 + Phosphatidylethanolamine (12-methyl-tetradecanoyl, anteiso-C15)  (cytosol)
   Genes: ERR1203957.contigs.RAST.CDS.2547

60. anteisoheptadecanoyl-1-acylglycerol-3-phosphate O-acyltransferase, EC 2.3.1.51
   1-anteisoheptadecanoyl-sn-glycerol 3-phosphate (14-methyl-hexadecanoyl, anteiso-C17) + fa12coa,Anteiso-C17:0 CoA Anteisoheptadecanoyl-CoA => CoA + 1,2-dianteisoheptadecanoyl-sn-glycerol 3-phosphate (14-methyl-hexadecanoyl, anteiso-C17)  (cytosol)
   Genes: ERR1203957.contigs.RAST.CDS.964

61. anteisoheptadecanoyl-phosphatidate cytidylyltransferase, EC 2.7.7.41
   CTP + H+ + 1,2-dianteisoheptadecanoyl-sn-glycerol 3-phosphate (14-methyl-hexadecanoyl, anteiso-C17) => CDP-1,2-dianteisoheptadecanoylglycerol (14-methyl-hexadecanoyl, anteiso-C17) + Diphosphate  (cytosol)
   Genes: ERR1203957.contigs.RAST.CDS.578

62. anteisoheptadecanoyl-CDPdiacylglycerolsn-glycerol-3-phosphate 3-phosphatidyltransferase, EC 2.7.8.5
   CDP-1,2-dianteisoheptadecanoylglycerol (14-methyl-hexadecanoyl, anteiso-C17) + Glycerol 3-phosphate => CMP + H+ + Phosphatidylglycerophosphate (14-methyl-hexadecanoyl, anteiso-C17)  (cytosol)

63. anteisoheptadecanoyl-Phosphatidylglycerophosphate phosphohydrolase, EC 3.1.3.27
   H2O + Phosphatidylglycerophosphate (14-methyl-hexadecanoyl, anteiso-C17) => Phosphatidylglycerol (14-methyl-hexadecanoyl, anteiso-C17) + phosphate  (cytosol)

64. anteisoheptadecanoyl-CDPdiacylglycerol-serine O-phosphatidyltransferase, EC 2.7.8.8
   CDP-1,2-dianteisoheptadecanoylglycerol (14-methyl-hexadecanoyl, anteiso-C17) + L-serine => CMP + H+ + Phosphatidylserine (14-methyl-hexadecanoyl, anteiso-C17)  (cytosol)
   Genes: ERR1203957.contigs.RAST.CDS.2546

65. anteisoheptadecanoyl-phosphatidylserine decarboxylase, EC 4.1.1.65
   H+ + Phosphatidylserine (14-methyl-hexadecanoyl, anteiso-C17) => CO2 + Phosphatidylethanolamine (14-methyl-hexadecanoyl, anteiso-C17)  (cytosol)
   Genes: ERR1203957.contigs.RAST.CDS.2547

66. anteisoheptadecanoyl-glycerol-3-phosphate O-acyltransferase, EC 2.3.1.15
   fa12coa,Anteiso-C17:0 CoA Anteisoheptadecanoyl-CoA + Glycerol 3-phosphate => 1-anteisoheptadecanoyl-sn-glycerol 3-phosphate (14-methyl-hexadecanoyl, anteiso-C17) + CoA  (cytosol)

67. 1-tetradec-7-enoyl-sn-glycerol 3-phosphate O-acyltransferase (n-C14:1), EC 2.3.1.51
   1-tetradec-7-enoyl-sn-glycerol 3-phosphate + cis-tetradec-7-enoyl-[acyl-carrier protein] (n-C14:1) => acyl carrier protein + 1,2-ditetradec-7-enoyl-sn-glycerol 3-phosphate  (cytosol)
   Genes: ERR1203957.contigs.RAST.CDS.964

68. CDP-diacylglycerol synthetase (n-C14:1), EC 2.7.7.41
   CTP + H+ + 1,2-ditetradec-7-enoyl-sn-glycerol 3-phosphate => CDP-1,2-ditetradec-7-enoylglycerol + Diphosphate  (cytosol)
   Genes: ERR1203957.contigs.RAST.CDS.578

69. Phosphatidylserine syntase (n-C14:1), EC 2.7.8.8
   CDP-1,2-ditetradec-7-enoylglycerol + L-serine => CMP + H+ + phosphatidylserine (ditetradec-7-enoyl, n-C14:1)  (cytosol)
   Genes: ERR1203957.contigs.RAST.CDS.2546

70. Phosphatidylserine decarboxylase (n-C14:1), EC 4.1.1.65
   H+ + phosphatidylserine (ditetradec-7-enoyl, n-C14:1) => CO2 + phosphatidylethanolamine (ditetradec-7-enoyl, n-C14:1)  (cytosol)
   Genes: ERR1203957.contigs.RAST.CDS.2547

71. 1-hexadecanoyl-sn-glycerol 3-phosphate O-acyltransferase (n-C16:0), EC 2.3.1.51
   1-hexadecanoyl-sn-glycerol 3-phosphate + Palmitoyl-ACP (n-C16:0ACP) => acyl carrier protein + 1,2-dihexadecanoyl-sn-glycerol 3-phosphate  (cytosol)
   Genes: ERR1203957.contigs.RAST.CDS.964

72. 1-hexadec-7-enoyl-sn-glycerol 3-phosphate O-acyltransferase (n-C16:1), EC 2.3.1.51
   1-hexadec-9-enoyl-sn-glycerol 3-phosphate + cis-hexadec-9-enoyl-[acyl-carrier protein] (n-C16:1) => acyl carrier protein + 1,2-dihexadec-9-enoyl-sn-glycerol 3-phosphate  (cytosol)
   Genes: ERR1203957.contigs.RAST.CDS.964

73. CDP-diacylglycerol synthetase (n-C16:1), EC 2.7.7.41
   CTP + H+ + 1,2-dihexadec-9-enoyl-sn-glycerol 3-phosphate => CDP-1,2-dihexadec-9-enoylglycerol + Diphosphate  (cytosol)
   Genes: ERR1203957.contigs.RAST.CDS.578

74. Phosphatidylserine syntase (n-C16:1), EC 2.7.8.8
   CDP-1,2-dihexadec-9-enoylglycerol + L-serine => CMP + H+ + phosphatidylserine (dihexadec-9-enoyl, n-C16:1)  (cytosol)
   Genes: ERR1203957.contigs.RAST.CDS.2546

75. Phosphatidylserine decarboxylase (n-C16:1), EC 4.1.1.65
   H+ + phosphatidylserine (dihexadec-9-enoyl, n-C16:1) => CO2 + phosphatidylethanolamine (dihexadec-9enoyl, n-C16:1)  (cytosol)
   Genes: ERR1203957.contigs.RAST.CDS.2547

76. 1-octadec-7-enoyl-sn-glycerol 3-phosphate O-acyltransferase (n-C18:1), EC 2.3.1.51
   1-octadec-11-enoyl-sn-glycerol 3-phosphate + cis-octadec-11-enoyl-[acyl-carrier protein] (n-C18:1) => acyl carrier protein + 1,2-dioctadec-11-enoyl-sn-glycerol 3-phosphate  (cytosol)
   Genes: ERR1203957.contigs.RAST.CDS.964

77. CDP-diacylglycerol synthetase (n-C18:1), EC 2.7.7.41
   CTP + H+ + 1,2-dioctadec-11-enoyl-sn-glycerol 3-phosphate => CDP-1,2-dioctadec-11-enoylglycerol + Diphosphate  (cytosol)
   Genes: ERR1203957.contigs.RAST.CDS.578

78. Phosphatidylserine syntase (n-C18:1), EC 2.7.8.8
   CDP-1,2-dioctadec-11-enoylglycerol + L-serine => CMP + H+ + phosphatidylserine (dioctadec-11-enoyl, n-C18:1)  (cytosol)
   Genes: ERR1203957.contigs.RAST.CDS.2546

79. Phosphatidylserine decarboxylase (n-C18:1), EC 4.1.1.65
   H+ + phosphatidylserine (dioctadec-11-enoyl, n-C18:1) => CO2 + phosphatidylethanolamine (dioctadec-11-enoyl, n-C18:1)  (cytosol)
   Genes: ERR1203957.contigs.RAST.CDS.2547

80. diacylglycerol kinase (n-C12:0), EC 2.7.1.107
   1,2-Diacyl-sn-glycerol (didodecanoyl, n-C12:0) + ATP => ADP + H+ + 1,2-didodecanoyl-sn-glycerol 3-phosphate  (cytosol)
   Genes: ERR1203957.contigs.RAST.CDS.680

81. CDP-diacylglycerol synthetase (n-C12:0), EC 2.7.7.41
   CTP + H+ + 1,2-didodecanoyl-sn-glycerol 3-phosphate => CDP-1,2-didodecanoylglycerol + Diphosphate  (cytosol)
   Genes: ERR1203957.contigs.RAST.CDS.578

82. Phosphatidylserine syntase (n-C12:0), EC 2.7.8.8
   CDP-1,2-didodecanoylglycerol + L-serine => CMP + H+ + phosphatidylserine (didodecanoyl, n-C12:0)  (cytosol)
   Genes: ERR1203957.contigs.RAST.CDS.2546

83. Phosphatidylserine decarboxylase (n-C12:0), EC 4.1.1.65
   H+ + phosphatidylserine (didodecanoyl, n-C12:0) => CO2 + phosphatidylethanolamine (didodecanoyl, n-C12:0)  (cytosol)
   Genes: ERR1203957.contigs.RAST.CDS.2547

84. diacylglycerol kinase (n-C14:0), EC 2.7.1.107
   1,2-Diacyl-sn-glycerol (ditetradecanoyl, n-C14:0) + ATP => ADP + H+ + 1,2-ditetradecanoyl-sn-glycerol 3-phosphate  (cytosol)
   Genes: ERR1203957.contigs.RAST.CDS.680

85. diacylglycerol kinase (n-C14:1), EC 2.7.1.107
   1,2-Diacyl-sn-glycerol (ditetradec-7-enoyl, n-C14:1) + ATP => ADP + H+ + 1,2-ditetradec-7-enoyl-sn-glycerol 3-phosphate  (cytosol)
   Genes: ERR1203957.contigs.RAST.CDS.680

86. diacylglycerol kinase (n-C16:0), EC 2.7.1.107
   1,2-Diacyl-sn-glycerol (dihexadecanoyl, n-C16:0) + ATP => ADP + H+ + 1,2-dihexadecanoyl-sn-glycerol 3-phosphate  (cytosol)
   Genes: ERR1203957.contigs.RAST.CDS.680

87. diacylglycerol kinase (n-C16:1), EC 2.7.1.107
   1,2-Diacyl-sn-glycerol (dihexadec-9-enoyl, n-C16:1) + ATP => ADP + H+ + 1,2-dihexadec-9-enoyl-sn-glycerol 3-phosphate  (cytosol)
   Genes: ERR1203957.contigs.RAST.CDS.680

88. diacylglycerol kinase (n-C18:0), EC 2.7.1.107
   1,2-Diacyl-sn-glycerol (dioctadecanoyl, n-C18:0) + ATP => ADP + H+ + 1,2-dioctadecanoyl-sn-glycerol 3-phosphate  (cytosol)
   Genes: ERR1203957.contigs.RAST.CDS.680

89. diacylglycerol kinase (n-C18:1), EC 2.7.1.107
   1,2-Diacyl-sn-glycerol (dioctadec-11-enoyl, n-C18:1) + ATP => ADP + H+ + 1,2-dioctadec-11-enoyl-sn-glycerol 3-phosphate  (cytosol)
   Genes: ERR1203957.contigs.RAST.CDS.680

90. Glycerophosphodiester Phosphodiesterase (Glycerophosphocholine), EC 3.1.4.2, 3.1.4.46
   sn-Glycero-3-phosphocholine + H2O => Choline + Glycerol 3-phosphate + H+  (cytosol)
   Genes: ERR1203957.contigs.RAST.CDS.619 or ERR1203957.contigs.RAST.CDS.1655 or ERR1203957.contigs.RAST.CDS.2577

91. glycerol-3-phosphate acyltransferase (C12:0), EC 2.3.1.15
   Dodecanoyl-ACP (n-C12:0ACP) + Glycerol 3-phosphate => 1-acyl-sn-glycerol 3-phosphate(2-) + acyl carrier protein  (cytosol)

92. 1-tetradecanoyl-sn-glycerol 3-phosphate O-acyltransferase (n-C12:0), EC 2.3.1.51
   1-acyl-sn-glycerol 3-phosphate(2-) + Dodecanoyl-ACP (n-C12:0ACP) => acyl carrier protein + 1,2-didodecanoyl-sn-glycerol 3-phosphate  (cytosol)
   Genes: ERR1203957.contigs.RAST.CDS.964

93. Lysophospholipase L1 (2-acylglycerophosphotidate, n-C12:0), EC 3.1.1.5
   1-acyl-sn-glycerol 3-phosphate(2-) + H2O => laurate + Glycerol 3-phosphate + H+  (cytosol)
   Genes: ERR1203957.contigs.RAST.CDS.2277

94. glycerol-3-phosphate acyltransferase (C18:0), EC 2.3.1.15
   Glycerol 3-phosphate + Octadecanoyl-ACP (n-C18:0ACP) => 1-octadecanoyl-sn-glycerol 3-phosphate + acyl carrier protein  (cytosol)

95. 1-octadecanoyl-sn-glycerol 3-phosphate O-acyltransferase (n-C18:0), EC 2.3.1.51
   1-octadecanoyl-sn-glycerol 3-phosphate + Octadecanoyl-ACP (n-C18:0ACP) => acyl carrier protein + 1,2-dioctadecanoyl-sn-glycerol 3-phosphate  (cytosol)
   Genes: ERR1203957.contigs.RAST.CDS.964

96. Lysophospholipase L1 (2-acylglycerophosphotidate, n-C18:0), EC 3.1.1.5
   1-octadecanoyl-sn-glycerol 3-phosphate + H2O => Glycerol 3-phosphate + H+ + octadecanoate (n-C18:0)  (cytosol)
   Genes: ERR1203957.contigs.RAST.CDS.2277

97. Glycerol-3-Phosphate Dehydrogenase (NAD), EC 1.1.1.94
   Glycerol 3-phosphate + NAD+ <=> Dihydroxyacetone phosphate + H+ + NADH  (cytosol)
   Genes: ERR1203957.contigs.RAST.CDS.1475

98. Alkaline Phosphatase, EC 3.1.3.1
   Dihydroxyacetone phosphate + H2O => glycerone + phosphate  (cytosol)
   Genes: ERR1203957.contigs.RAST.CDS.1168 or ERR1203957.contigs.RAST.CDS.1054 or ERR1203957.contigs.RAST.CDS.1965

99. glycerol-3-phosphate dehydrogenase (NADP), EC 1.1.1.94
   Glycerol 3-phosphate + NADP+ => Dihydroxyacetone phosphate + H+ + NADPH  (cytosol)
   Genes: ERR1203957.contigs.RAST.CDS.1475

100. anteisoheptadecanoyl-Diacylglycerol kinase, EC 2.7.1.107
   1,2-Dianteisoheptadecanoyl-sn-glycerol + ATP => ADP + H+ + 1,2-dianteisoheptadecanoyl-sn-glycerol 3-phosphate (14-methyl-hexadecanoyl, anteiso-C17)  (cytosol)
   Genes: ERR1203957.contigs.RAST.CDS.680

101. anteisopentadecanoyl-Diacylglycerol kinase, EC 2.7.1.107
   1,2-Dianteisopentadecanoyl-sn-glycerol + ATP => ADP + H+ + 1,2-dianteisopentadecanoyl-sn-glycerol 3-phosphate (12-methyl-tetradecanoyl, anteiso-C15)  (cytosol)
   Genes: ERR1203957.contigs.RAST.CDS.680

102. isoheptadecanoyl-Diacylglycerol kinase, EC 2.7.1.107
   1,2-Diisoheptadecanoyl-sn-glycerol + ATP => ADP + H+ + 1,2-diisoheptadecanoyl-sn-glycerol 3-phosphate (15-methyl-hexadecanoyl, iso-C17)  (cytosol)
   Genes: ERR1203957.contigs.RAST.CDS.680

103. isohexadecanoyl-Diacylglycerol kinase, EC 2.7.1.107
   1,2-Diisohexadecanoyl-sn-glycerol + ATP => ADP + H+ + 1,2-diisohexadecanoyl-sn-glycerol 3-phosphate (14-methyl-pentadecanoyl, iso-C16)  (cytosol)
   Genes: ERR1203957.contigs.RAST.CDS.680

104. isopentadecanoyl-Diacylglycerol kinase, EC 2.7.1.107
   1,2-Diisopentadecanoyl-sn-glycerol + ATP => ADP + H+ + 1,2-diisopentadecanoyl-sn-glycerol 3-phosphate (13-methyl-tetradecanoyl, iso-C15)  (cytosol)
   Genes: ERR1203957.contigs.RAST.CDS.680

105. isotetradecanoyl-Diacylglycerol kinase, EC 2.7.1.107
   1,2-Diisotetradecanoyl-sn-glycerol + ATP => ADP + H+ + 1,2-diisotetradecanoyl-sn-glycerol 3-phosphate (12-methyl-tridecanoyl, iso-C14)  (cytosol)
   Genes: ERR1203957.contigs.RAST.CDS.680

106. Lysophospholipase L1 (2-acylglycerophosphotidate, n-C14:0), EC 3.1.1.5
   1-tetradecanoyl-sn-glycerol 3-phosphate + H2O => Glycerol 3-phosphate + H+ + tetradecanoate (n-C14:0)  (cytosol)
   Genes: ERR1203957.contigs.RAST.CDS.2277

107. Lysophospholipase L1 (2-acylglycerophosphotidate, n-C14:1), EC 3.1.1.5
   1-tetradec-7-enoyl-sn-glycerol 3-phosphate + H2O => Glycerol 3-phosphate + H+ + tetradecenoate (n-C14:1)  (cytosol)
   Genes: ERR1203957.contigs.RAST.CDS.2277

108. Lysophospholipase L1 (2-acylglycerophosphotidate, n-C16:0), EC 3.1.1.5
   1-hexadecanoyl-sn-glycerol 3-phosphate + H2O => Glycerol 3-phosphate + H+ + Hexadecanoate (n-C16:0)  (cytosol)
   Genes: ERR1203957.contigs.RAST.CDS.2277

109. Lysophospholipase L1 (2-acylglycerophosphotidate, n-C16:1), EC 3.1.1.5
   1-hexadec-9-enoyl-sn-glycerol 3-phosphate + H2O => Glycerol 3-phosphate + H+ + Hexadecenoate (n-C16:1)  (cytosol)
   Genes: ERR1203957.contigs.RAST.CDS.2277

110. Lysophospholipase L1 (2-acylglycerophosphotidate, n-C18:1), EC 3.1.1.5
   1-octadec-11-enoyl-sn-glycerol 3-phosphate + H2O => Glycerol 3-phosphate + H+ + octadecenoate (n-C18:1)  (cytosol)
   Genes: ERR1203957.contigs.RAST.CDS.2277

111. Lysophospholipase L1 (2-acylglycerophosphoethanolamine, n-C12:0), EC 3.1.1.5
   1-Acyl-sn-glycero-3-phosphoethanolamine (n-C12:0) + H2O => laurate + sn-Glycero-3-phosphoethanolamine + H+  (cytosol)
   Genes: ERR1203957.contigs.RAST.CDS.2277

112. Glycerophosphodiester phosphodiesterase (Glycerophosphoethanolamine), EC 3.1.4.46
   sn-Glycero-3-phosphoethanolamine + H2O => Ethanolamine + Glycerol 3-phosphate + H+  (cytosol)
   Genes: ERR1203957.contigs.RAST.CDS.2577 or ERR1203957.contigs.RAST.CDS.1655 or ERR1203957.contigs.RAST.CDS.619

113. Lysophospholipase L1 (2-acylglycerophosphoethanolamine, n-C14:0), EC 3.1.1.5
   1-Acyl-sn-glycero-3-phosphoethanolamine (n-C14:0) + H2O => sn-Glycero-3-phosphoethanolamine + H+ + tetradecanoate (n-C14:0)  (cytosol)
   Genes: ERR1203957.contigs.RAST.CDS.2277

114. Lysophospholipase L1 (2-acylglycerophosphoethanolamine, n-C14:1), EC 3.1.1.5
   1-Acyl-sn-glycero-3-phosphoethanolamine (n-C14:1) + H2O => sn-Glycero-3-phosphoethanolamine + H+ + tetradecenoate (n-C14:1)  (cytosol)
   Genes: ERR1203957.contigs.RAST.CDS.2277

115. Lysophospholipase L1 (2-acylglycerophosphoethanolamine, n-C16:0), EC 3.1.1.5
   1-Acyl-sn-glycero-3-phosphoethanolamine (n-C16:0) + H2O => sn-Glycero-3-phosphoethanolamine + H+ + Hexadecanoate (n-C16:0)  (cytosol)
   Genes: ERR1203957.contigs.RAST.CDS.2277

116. Lysophospholipase L1 (2-acylglycerophosphoethanolamine, n-C16:1), EC 3.1.1.5
   1-Acyl-sn-glycero-3-phosphoethanolamine (n-C16:1) + H2O => sn-Glycero-3-phosphoethanolamine + H+ + Hexadecenoate (n-C16:1)  (cytosol)
   Genes: ERR1203957.contigs.RAST.CDS.2277

117. Lysophospholipase L1 (2-acylglycerophosphoethanolamine, n-C18:0), EC 3.1.1.5
   1-Acyl-sn-glycero-3-phosphoethanolamine (n-C18:0) + H2O => sn-Glycero-3-phosphoethanolamine + H+ + octadecanoate (n-C18:0)  (cytosol)
   Genes: ERR1203957.contigs.RAST.CDS.2277

118. Lysophospholipase L1 (2-acylglycerophosphoethanolamine, n-C18:1), EC 3.1.1.5
   1-Acyl-sn-glycero-3-phosphoethanolamine (n-C18:1) + H2O => sn-Glycero-3-phosphoethanolamine + H+ + octadecenoate (n-C18:1)  (cytosol)
   Genes: ERR1203957.contigs.RAST.CDS.2277

119. Lysophospholipase L1 (2-acylglycerophosphoglycerol, n-C12:0), EC 3.1.1.5
   1-Acyl-sn-glycero-3-phosphoglycerol (n-C12:0) + H2O => laurate + Glycerophosphoglycerol + H+  (cytosol)
   Genes: ERR1203957.contigs.RAST.CDS.2277

120. Glycerophosphodiester phosphodiesterase (Glycerophosphoglycerol), EC 3.1.4.46
   Glycerophosphoglycerol + H2O => Glycerol 3-phosphate + Glycerol + H+  (cytosol)
   Genes: ERR1203957.contigs.RAST.CDS.619 or ERR1203957.contigs.RAST.CDS.1655 or ERR1203957.contigs.RAST.CDS.2577

121. Lysophospholipase L1 (2-acylglycerophosphoglycerol, n-C14:0), EC 3.1.1.5
   1-Acyl-sn-glycero-3-phosphoglycerol (n-C14:0) + H2O => Glycerophosphoglycerol + H+ + tetradecanoate (n-C14:0)  (cytosol)
   Genes: ERR1203957.contigs.RAST.CDS.2277

122. Lysophospholipase L1 (2-acylglycerophosphoglycerol, n-C14:1), EC 3.1.1.5
   1-Acyl-sn-glycero-3-phosphoglycerol (n-C14:1) + H2O => Glycerophosphoglycerol + H+ + tetradecenoate (n-C14:1)  (cytosol)
   Genes: ERR1203957.contigs.RAST.CDS.2277

123. Lysophospholipase L1 (2-acylglycerophosphoglycerol, n-C16:0), EC 3.1.1.5
   1-Acyl-sn-glycero-3-phosphoglycerol (n-C16:0) + H2O => Glycerophosphoglycerol + H+ + Hexadecanoate (n-C16:0)  (cytosol)
   Genes: ERR1203957.contigs.RAST.CDS.2277

124. Lysophospholipase L1 (2-acylglycerophosphoglycerol, n-C16:1), EC 3.1.1.5
   1-Acyl-sn-glycero-3-phosphoglycerol (n-C16:1) + H2O => Glycerophosphoglycerol + H+ + Hexadecenoate (n-C16:1)  (cytosol)
   Genes: ERR1203957.contigs.RAST.CDS.2277

125. Lysophospholipase L1 (2-acylglycerophosphoglycerol, n-C18:0), EC 3.1.1.5
   1-Acyl-sn-glycero-3-phosphoglycerol (n-C18:0) + H2O => Glycerophosphoglycerol + H+ + octadecanoate (n-C18:0)  (cytosol)
   Genes: ERR1203957.contigs.RAST.CDS.2277

126. Lysophospholipase L1 (2-acylglycerophosphoglycerol, n-C18:1), EC 3.1.1.5
   1-Acyl-sn-glycero-3-phosphoglycerol (n-C18:1) + H2O => Glycerophosphoglycerol + H+ + octadecenoate (n-C18:1)  (cytosol)
   Genes: ERR1203957.contigs.RAST.CDS.2277

127. Lysophospholipase L2 (2-acylglycerophosphotidate, n-C12:0), EC 3.1.1.5
   2-dodecanoyl-sn-glycerol 3-phosphate + H2O => laurate + Glycerol 3-phosphate + 2 H+  (cytosol)
   Genes: ERR1203957.contigs.RAST.CDS.2277

128. Lysophospholipase L2 (2-acylglycerophosphotidate, n-C14:0), EC 3.1.1.5
   2-tetradecanoyl-sn-glycerol 3-phosphate + H2O => Glycerol 3-phosphate + 2 H+ + tetradecanoate (n-C14:0)  (cytosol)
   Genes: ERR1203957.contigs.RAST.CDS.2277

129. Lysophospholipase L2 (2-acylglycerophosphotidate, n-C14:1), EC 3.1.1.5
   2-tetradec-7-enoyl-sn-glycerol 3-phosphate + H2O => Glycerol 3-phosphate + 2 H+ + tetradecenoate (n-C14:1)  (cytosol)
   Genes: ERR1203957.contigs.RAST.CDS.2277

130. Lysophospholipase L2 (2-acylglycerophosphotidate, n-C16:0), EC 3.1.1.5
   2-hexadecanoyl-sn-glycerol 3-phosphate + H2O => Glycerol 3-phosphate + 2 H+ + Hexadecanoate (n-C16:0)  (cytosol)
   Genes: ERR1203957.contigs.RAST.CDS.2277

131. Lysophospholipase L2 (2-acylglycerophosphotidate, n-C16:1), EC 3.1.1.5
   2-hexadec-9-enoyl-sn-glycerol 3-phosphate + H2O => Glycerol 3-phosphate + 2 H+ + Hexadecenoate (n-C16:1)  (cytosol)
   Genes: ERR1203957.contigs.RAST.CDS.2277

132. Lysophospholipase L2 (2-acylglycerophosphotidate, n-C18:0), EC 3.1.1.5
   2-octadecanoyl-sn-glycerol 3-phosphate + H2O => Glycerol 3-phosphate + 2 H+ + octadecanoate (n-C18:0)  (cytosol)
   Genes: ERR1203957.contigs.RAST.CDS.2277

133. Lysophospholipase L2 (2-acylglycerophosphotidate, n-C18:1), EC 3.1.1.5
   2-octadec-11-enoyl-sn-glycerol 3-phosphate + H2O => Glycerol 3-phosphate + 2 H+ + octadecenoate (n-C18:1)  (cytosol)
   Genes: ERR1203957.contigs.RAST.CDS.2277

134. Lysophospholipase L2 (2-acylglycerophosphoethanolamine, n-C12:0), EC 3.1.1.5
   2-Acyl-sn-glycero-3-phosphoethanolamine (n-C12:0) + H2O => laurate + sn-Glycero-3-phosphoethanolamine + H+  (cytosol)
   Genes: ERR1203957.contigs.RAST.CDS.2277

135. Lysophospholipase L2 (2-acylglycerophosphoethanolamine, n-C14:0), EC 3.1.1.5
   2-Acyl-sn-glycero-3-phosphoethanolamine (n-C14:0) + H2O => sn-Glycero-3-phosphoethanolamine + H+ + tetradecanoate (n-C14:0)  (cytosol)
   Genes: ERR1203957.contigs.RAST.CDS.2277

136. Lysophospholipase L2 (2-acylglycerophosphoethanolamine, n-C14:1), EC 3.1.1.5
   2-Acyl-sn-glycero-3-phosphoethanolamine (n-C14:1) + H2O => sn-Glycero-3-phosphoethanolamine + H+ + tetradecenoate (n-C14:1)  (cytosol)
   Genes: ERR1203957.contigs.RAST.CDS.2277

137. Lysophospholipase L2 (2-acylglycerophosphoethanolamine, n-C16:0), EC 3.1.1.5
   2-Acyl-sn-glycero-3-phosphoethanolamine (n-C16:0) + H2O => sn-Glycero-3-phosphoethanolamine + H+ + Hexadecanoate (n-C16:0)  (cytosol)
   Genes: ERR1203957.contigs.RAST.CDS.2277

138. Lysophospholipase L2 (2-acylglycerophosphoethanolamine, n-C16:1), EC 3.1.1.5
   2-Acyl-sn-glycero-3-phosphoethanolamine (n-C16:1) + H2O => sn-Glycero-3-phosphoethanolamine + H+ + Hexadecenoate (n-C16:1)  (cytosol)
   Genes: ERR1203957.contigs.RAST.CDS.2277

139. Lysophospholipase L2 (2-acylglycerophosphoethanolamine, n-C18:0), EC 3.1.1.5
   2-Acyl-sn-glycero-3-phosphoethanolamine (n-C18:0) + H2O => sn-Glycero-3-phosphoethanolamine + H+ + octadecanoate (n-C18:0)  (cytosol)
   Genes: ERR1203957.contigs.RAST.CDS.2277

140. Lysophospholipase L2 (2-acylglycerophosphoethanolamine, n-C18:1), EC 3.1.1.5
   2-Acyl-sn-glycero-3-phosphoethanolamine (n-C18:1) + H2O => sn-Glycero-3-phosphoethanolamine + H+ + octadecenoate (n-C18:1)  (cytosol)
   Genes: ERR1203957.contigs.RAST.CDS.2277

141. Lysophospholipase L2 (2-acylglycerophosphoglycerol, n-C12:0), EC 3.1.1.5
   2-Acyl-sn-glycero-3-phosphoglycerol (n-C12:0) + H2O => laurate + Glycerophosphoglycerol + H+  (cytosol)
   Genes: ERR1203957.contigs.RAST.CDS.2277

142. Lysophospholipase L2 (2-acylglycerophosphoglycerol, n-C14:0), EC 3.1.1.5
   2-Acyl-sn-glycero-3-phosphoglycerol (n-C14:0) + H2O => Glycerophosphoglycerol + H+ + tetradecanoate (n-C14:0)  (cytosol)
   Genes: ERR1203957.contigs.RAST.CDS.2277

143. Lysophospholipase L2 (2-acylglycerophosphoglycerol, n-C14:1), EC 3.1.1.5
   2-Acyl-sn-glycero-3-phosphoglycerol (n-C14:1) + H2O => Glycerophosphoglycerol + H+ + tetradecenoate (n-C14:1)  (cytosol)
   Genes: ERR1203957.contigs.RAST.CDS.2277

144. Lysophospholipase L2 (2-acylglycerophosphoglycerol, n-C16:0), EC 3.1.1.5
   2-Acyl-sn-glycero-3-phosphoglycerol (n-C16:0) + H2O => Glycerophosphoglycerol + H+ + Hexadecanoate (n-C16:0)  (cytosol)
   Genes: ERR1203957.contigs.RAST.CDS.2277

145. Lysophospholipase L2 (2-acylglycerophosphoglycerol, n-C16:1), EC 3.1.1.5
   2-Acyl-sn-glycero-3-phosphoglycerol (n-C16:1) + H2O => Glycerophosphoglycerol + H+ + Hexadecenoate (n-C16:1)  (cytosol)
   Genes: ERR1203957.contigs.RAST.CDS.2277

146. Lysophospholipase L2 (2-acylglycerophosphoglycerol, n-C18:0), EC 3.1.1.5
   2-Acyl-sn-glycero-3-phosphoglycerol (n-C18:0) + H2O => Glycerophosphoglycerol + H+ + octadecanoate (n-C18:0)  (cytosol)
   Genes: ERR1203957.contigs.RAST.CDS.2277

147. Lysophospholipase L2 (2-acylglycerophosphoglycerol, n-C18:1), EC 3.1.1.5
   2-Acyl-sn-glycero-3-phosphoglycerol (n-C18:1) + H2O => Glycerophosphoglycerol + H+ + octadecenoate (n-C18:1)  (cytosol)
   Genes: ERR1203957.contigs.RAST.CDS.2277